# RNA processing > RNA splicing > U2-type-intron-specific major spliceosome > U1 small nuclear ribonucleoprotein particle (snRNP) > U1C snRNP component

Organism: Arabidopsis thaliana
Source: MapMan bin assignment (Mercator4 X4, Ensembl Plants 39)

Genes assigned to this bin (1):
- AT4G03120 (C2H2 and C2HC zinc fingers superfamily protein)

Identifier: 16.4.1.1.3
Parent bin: RNA processing > RNA splicing > U2-type-intron-specific major spliceosome > U1 small nuclear ribonucleoprotein particle (snRNP)
